One subsystem of phaeogem Aureococcus anophagefferens, a genome-scale metabolic model of Aureococcus anophagefferens: 4 reactions and 7 genes.

reaction | equation | compartment | EC | gene rule | PMID
RXN-11371 | S-adenosyl-L-methionine + an L-histidine-[translation elongation factor 2] → a 2-[(3S)-3-amino-3-carboxypropyl]-L-histidine-[translation elongation factor 2] + S-methyl-5'-thioadenosine + H+ | cytosol | - | (EGB11241) or (EGB11162) or (EGB06561) | -
RXN-15775 | 4 S-adenosyl-L-methionine + a 2-[(3S)-3-amino-3-carboxypropyl]-L-histidine-[translation elongation factor 2] → 3 H+ + a diphthine methyl ester-[translation elongation factor 2] + 4 S-adenosyl-L-homocysteine | cytosol | - | EGB06615 | -
RXN-15776 | a diphthine methyl ester-[translation elongation factor 2] + H2O → a diphthine-[translation elongation factor 2] + methanol + H+ | cytosol | - | (EGB04213) or (EGB05070) | -
diphthamide synthase | a diphthine-[translation elongation factor 2] + ammonium + ATP → H+ + a diphthamide-[translation elongation factor 2] + AMP + diphosphate | cytosol | - | EGB10660 | -

Subsystem: diphthamide biosynthesis II (eukaryotes)